Organism: Rouxiella chamberiensis DSM 28324, genome GCF_026967475.1 (Gammaproteobacteria); 10 of 11 orthologous groups of one pathway present.

- MurA, UDP-N-acetylglucosamine enolpyruvyl transferase (COG0766; EC 2.5.1.7): O1V66_RS15150 (WP_045048357.1, 420 aa)
- MurB, UDP-N-acetylmuramate dehydrogenase (COG0812; 1.3.1.98): O1V66_RS15935 (WP_045049873.1, 345 aa)
- MurC, UDP-N-acetylmuramate-alanine ligase (COG0773; EC 6.3.2.8): O1V66_RS14390 (WP_045048491.1, 491 aa), O1V66_RS19510 (WP_045049002.1, 459 aa)
- MurD, UDP-N-acetylmuramoylalanine-D-glutamate ligase (COG0771; EC 6.3.2.9): O1V66_RS14405 (WP_045048488.1, 438 aa)
- MurF, UDP-N-acetylmuramyl pentapeptide synthase (COG0770; EC 6.3.2.10): O1V66_RS14415 (WP_045048486.1, 453 aa)
- Rfe, UDP-N-acetylmuramyl pentapeptide phosphotransferase/UDP-N-acetylglucosamine-1-phosphate transferase (COG0472; EC 2.7.8.13): O1V66_RS16400 (WP_045049795.1, 363 aa)
- MurG, UDP-N-acetylglucosamine:LPS N-acetylglucosamine transferase (COG0707; EC 2.4.1.227): O1V66_RS14395 (WP_045048490.1, 355 aa)
- MurI, Glutamate racemase (COG0796; EC 5.1.1.3): O1V66_RS16550 (WP_045049610.1, 293 aa)
- DdlA, D-alanine-D-alanine ligase (COG1181; EC 6.3.2.4): O1V66_RS11755 (WP_269127514.1, 316 aa), O1V66_RS11760 (WP_269127517.1, 86 aa), O1V66_RS14385 (WP_045048492.1, 316 aa)
- Alr, Alanine racemase (COG0787; EC 5.1.1.1): O1V66_RS05505 (WP_045048119.1, 357 aa)
Not found in this genome: MurE (COG0769)

Pathway or system: Mureine biosynthesis.
